Teichoic acid biosynthesis - Massilia sp. WG5
KEGG pathway masw00552
Organism: Massilia sp. WG5 (Prokaryotes > Bacteria > Betaproteobacteria > Massilia)
Genes are placed on KEGG's reference pathway by orthology. The organism may not use every step.
Class: Metabolism > Glycan biosynthesis and metabolism

Teichoic acids (TAs) are a class of cell surface glycopolymers found in the cell wall of Gram-positive bacteria. They are anionic polymers consisting of glycerol phosphate (GroP) or ribitol phosphate (RboP) repeat units linked by phosphodiester bonds. There are two types of teichoic acids: wall teichoic acid (WTA), which is attached to peptidoglycan by a disaccharide linkage unit, and lipoteichoic acid (LTA), which is attached to the plasma membrane by the Glc-DAG anchor. The repat units of both WTA and LTA may further be modified by glycosyl residues and/or D-alanine esters, generating structural variations.

## Reactions
* di-trans,poly-cis-Undecaprenyl diphosphate => di-trans,poly-cis-Undecaprenyl phosphate. di-trans,poly-cis-Undecaprenyl diphosphate + H2O <=> di-trans,poly-cis-Undecaprenyl phosphate + Orthophosphate (R05627, EC 3.6.1.27). Catalysed by undecaprenyl-diphosphatase: AM586_25755; undecaprenyl-diphosphatase: AM586_00095.
* N-Acetyl-alpha-D-glucosaminyl-diphospho-ditrans,octacis-undecaprenol + UDP-N-acetyl-D-mannosamine => N-Acetyl-beta-D-mannosaminyl-(1->4)-N-acetyl-alpha-D-glucosaminyl-diphospho-ditrans,octacis-undecaprenol. UDP-N-acetyl-D-mannosamine + N-Acetyl-alpha-D-glucosaminyl-diphospho-ditrans,octacis-undecaprenol <=> N-Acetyl-beta-D-mannosaminyl-(1->4)-N-acetyl-alpha-D-glucosaminyl-diphospho-ditrans,octacis-undecaprenol + UDP (R06129, EC 2.4.1.187). Catalysed by N-acetylglucosaminyldiphosphoundecaprenol N-acetyl-beta-D-mannosaminyltransferase: AM586_08685.
